# Amino acid metabolism > degradation > threonine

Organism: Ananas comosus
Source: MapMan bin assignment (PLAZA 5.0)

Amino acid metabolism > degradation > threonine > threonine aldolase (1):
- Aco022855

Amino acid metabolism > degradation > threonine > threonine dehydratase (1):
Aco018440

Identifier: 4.2.5
Parent bin: Amino acid metabolism > degradation
Child terms with annotated genes: Amino acid metabolism > degradation > threonine > threonine aldolase (1); Amino acid metabolism > degradation > threonine > threonine dehydratase (1)
